A KEGG organism pathway
Organism: Pectobacterium atrosepticum JG10-08 (Prokaryotes > Bacteria > Enterobacteria > Pectobacterium)
Projected from a reference pathway through KEGG orthologs, so not all of it need apply to this organism.

Reaction sequence 1
1) Phosphoenolpyruvate + D-Erythrose 4-phosphate => 2-Dehydro-3-deoxy-D-arabino-heptonate 7-phosphate. Phosphoenolpyruvate + D-Erythrose 4-phosphate + H2O <=> 2-Dehydro-3-deoxy-D-arabino-heptonate 7-phosphate + Orthophosphate (R01826, EC 2.5.1.54). Catalysed by 3-deoxy-7-phosphoheptulonate synthase: EV46_06990, EV46_08860, EV46_16680.
2) 2-Dehydro-3-deoxy-D-arabino-heptonate 7-phosphate => 3-Dehydroquinate. 2-Dehydro-3-deoxy-D-arabino-heptonate 7-phosphate <=> 3-Dehydroquinate + Orthophosphate (R03083, EC 4.2.3.4). Catalysed by 3-dehydroquinate synthase: aroB (EV46_20365).
3) 3-Dehydroquinate <=> 3-Dehydroshikimate. 3-Dehydroquinate <=> 3-Dehydroshikimate + H2O (R03084, EC 4.2.1.10). Catalysed by 3-dehydroquinate dehydratase II: EV46_01445.
4) 3-Dehydroshikimate <=> Shikimate. Shikimate + NADP+ <=> 3-Dehydroshikimate + NADPH + H+ (R02413, EC 1.1.1.25). Catalysed by shikimate dehydrogenase: EV46_19870.
5) Shikimate => Shikimate 3-phosphate. ATP + Shikimate <=> ADP + Shikimate 3-phosphate (R02412, EC 2.7.1.71). Catalysed by shikimate kinase: EV46_05560, aroK (EV46_20370).
6) Shikimate 3-phosphate <=> 5-O-(1-Carboxyvinyl)-3-phosphoshikimate. Phosphoenolpyruvate + Shikimate 3-phosphate <=> Orthophosphate + 5-O-(1-Carboxyvinyl)-3-phosphoshikimate (R03460, EC 2.5.1.19). Catalysed by 3-phosphoshikimate 1-carboxyvinyltransferase: EV46_12535.
7) 5-O-(1-Carboxyvinyl)-3-phosphoshikimate => Chorismate. 5-O-(1-Carboxyvinyl)-3-phosphoshikimate <=> Chorismate + Orthophosphate (R01714, EC 4.2.3.5). Catalysed by chorismate synthase: EV46_15175.

Reaction sequence 2
1) Chorismate => Anthranilate. Chorismate + Ammonia <=> Anthranilate + Pyruvate + H2O (R00985, EC 4.1.3.27). Catalysed by anthranilate synthase component I: EV46_11030; anthranilate synthase component II: EV46_11035. Alternatively: Chorismate + L-Glutamine <=> Anthranilate + Pyruvate + L-Glutamate (R00986, EC 4.1.3.27). Catalysed by anthranilate synthase component I: EV46_11030; anthranilate synthase component II: EV46_11035.
2) Anthranilate <=> N-(5-Phospho-D-ribosyl)anthranilate. N-(5-Phospho-D-ribosyl)anthranilate + Diphosphate <=> Anthranilate + 5-Phospho-alpha-D-ribose 1-diphosphate (R01073, EC 2.4.2.18). Catalysed by anthranilate phosphoribosyltransferase: EV46_11040.
3) N-(5-Phospho-D-ribosyl)anthranilate <=> 1-(2-Carboxyphenylamino)-1-deoxy-D-ribulose 5-phosphate (R03509, EC 5.3.1.24). Catalysed by indole-3-glycerol phosphate synthase / phosphoribosylanthranilate isomerase: EV46_11045.
4) 1-(2-Carboxyphenylamino)-1-deoxy-D-ribulose 5-phosphate <=> Indoleglycerol phosphate. 1-(2-Carboxyphenylamino)-1-deoxy-D-ribulose 5-phosphate <=> Indoleglycerol phosphate + CO2 + H2O (R03508, EC 4.1.1.48). Catalysed by indole-3-glycerol phosphate synthase / phosphoribosylanthranilate isomerase: EV46_11045.
5) Indoleglycerol phosphate <=> L-Tryptophan. L-Serine + Indoleglycerol phosphate <=> L-Tryptophan + D-Glyceraldehyde 3-phosphate + H2O (R02722, EC 4.2.1.20). Catalysed by tryptophan synthase alpha chain: EV46_11055; tryptophan synthase beta chain: EV46_11050.

Reaction sequence 3
1) Chorismate <=> Prephenate (R01715, EC 5.4.99.5). Catalysed by chorismate mutase: EV46_07335; chorismate mutase / prephenate dehydratase: pheA (EV46_16670); chorismate mutase / prephenate dehydrogenase: tyrA (EV46_16675).
2) Prephenate => Phenylpyruvate. Prephenate <=> Phenylpyruvate + H2O + CO2 (R01373, EC 4.2.1.51). Catalysed by chorismate mutase / prephenate dehydratase: pheA.
3) Phenylpyruvate <=> L-Phenylalanine. L-Phenylalanine + 2-Oxoglutarate <=> Phenylpyruvate + L-Glutamate (R00694, EC 2.6.1.1, 2.6.1.57, 2.6.1.9). Catalysed by aspartate aminotransferase: EV46_22325; aspartate aminotransferase: EV46_12280; histidinol-phosphate aminotransferase: EV46_10805, EV46_12485; aromatic-amino-acid transaminase: EV46_18220.

Reaction sequence 4
1) Chorismate <=> Prephenate. Reaction R01715 (EV46_07335, pheA, tyrA), as in step 1 of reaction sequence 3.
2) Prephenate <=> 3-(4-Hydroxyphenyl)pyruvate. Prephenate + NAD+ <=> 3-(4-Hydroxyphenyl)pyruvate + CO2 + NADH + H+ (R01728, EC 1.3.1.12). Catalysed by chorismate mutase / prephenate dehydrogenase: tyrA.
3) 3-(4-Hydroxyphenyl)pyruvate <=> L-Tyrosine. L-Tyrosine + 2-Oxoglutarate <=> 3-(4-Hydroxyphenyl)pyruvate + L-Glutamate (R00734, EC 2.6.1.1, 2.6.1.57, 2.6.1.9). Catalysed by aspartate aminotransferase: EV46_22325; aspartate aminotransferase: EV46_12280; histidinol-phosphate aminotransferase: EV46_10805, EV46_12485; aromatic-amino-acid transaminase: EV46_18220.

Further reactions
* Prephenate => L-Arogenate. Oxaloacetate + L-Arogenate <=> L-Aspartate + Prephenate (R01731, EC 2.6.1.57). Catalysed by aromatic-amino-acid transaminase: EV46_18220.
* L-Arogenate => L-Phenylalanine. L-Arogenate <=> L-Phenylalanine + H2O + CO2 (R00691, EC 4.2.1.51). Catalysed by chorismate mutase / prephenate dehydratase: pheA.
* Indoleglycerol phosphate <=> Indole. Indoleglycerol phosphate <=> Indole + D-Glyceraldehyde 3-phosphate (R02340, EC 4.2.1.20). Catalysed by tryptophan synthase alpha chain: EV46_11055; tryptophan synthase beta chain: EV46_11050.
* Indole => L-Tryptophan. L-Serine + Indole <=> L-Tryptophan + H2O (R00674, EC 4.2.1.20). Catalysed by tryptophan synthase alpha chain: EV46_11055; tryptophan synthase beta chain: EV46_11050.

Compounds on the reference map, across all species
Phosphoenolpyruvate; L-Tryptophan; L-Phenylalanine; L-Tyrosine; Anthranilate; 5-Phospho-alpha-D-ribose 1-diphosphate; Phenylpyruvate; 3,4-Dihydroxybenzoate; Chorismate; Prephenate; D-Erythrose 4-phosphate; Quinate; D-Fructose 1,6-bisphosphate; L-Aspartate 4-semialdehyde; Indole; Shikimate; 3-Hydroxybenzoate; L-Arogenate; 3-Dehydroquinate; D-Fructose 1-phosphate; 3-(4-Hydroxyphenyl)pyruvate; 5-O-(1-Carboxyvinyl)-3-phosphoshikimate; 1-(2-Carboxyphenylamino)-1-deoxy-D-ribulose 5-phosphate; 3-Dehydroshikimate; Shikimate 3-phosphate; Indoleglycerol phosphate; N-(5-Phospho-D-ribosyl)anthranilate; 2-Dehydro-3-deoxy-D-arabino-heptonate 7-phosphate; 6-Deoxy-5-ketofructose 1-phosphate; 2-Amino-3,7-dideoxy-D-threo-hept-6-ulosonic acid; L-Homophenylalanine; 2-Oxo-4-phenylbutyric acid; 2-Benzylmalic acid; 3-Benzylmalic acid; (4R,5R)-4,5-Dihydroxycyclohexa-1(6),2-diene-1-carboxylate

This pathway is Phenylalanine, tyrosine and tryptophan biosynthesis - Pectobacterium atrosepticum JG10-08.
KEGG pathway patr00400
Class: Metabolism > Amino acid metabolism

Modules complete in this genome
* Shikimate pathway, phosphoenolpyruvate + erythrose-4P => chorismate (M00022)
* Tryptophan biosynthesis, chorismate => tryptophan (M00023)
* Phenylalanine biosynthesis, chorismate => phenylpyruvate => phenylalanine (M00024)
* Tyrosine biosynthesis, chorismate => HPP => tyrosine (M00025)

Related pathways
* Glycolysis / Gluconeogenesis; Pentose phosphate pathway; Ubiquinone and other terpenoid-quinone biosynthesis; Tyrosine metabolism; Phenylalanine metabolism; Benzoate degradation; Tryptophan metabolism; Carbon fixation by Calvin cycle; Folate biosynthesis; Biosynthesis of siderophore group nonribosomal peptides
